CTP biosynthesis via de novo pathway in Prevotella heparinolytica

Class: Pyrimidine metabolism. Proteins placed by automatic annotation (unreviewed entries).

Sub-pathway: UDP from UMP (UMPK route)
Step 1 of 1: UMP kinase (EC 2.7.4.22). Genes: pyrH (EII33_09260, A0A3P2A4K1)
  UMP + ATP = UDP + ADP [RHEA:24400]

Sub-pathway: CTP from UDP
Step 2 of 2: CTP synthase (glutamine hydrolyzing) (EC 6.3.4.2). Genes: pyrG (EII33_12100, A0A3P1ZZJ0)
  UTP + L-glutamine + ATP + H2O = CTP + L-glutamate + ADP + phosphate + 2 H(+) [RHEA:26426]
  UTP + NH4(+) + ATP = CTP + ADP + phosphate + 2 H(+) [RHEA:16597]
  L-glutamine + H2O = L-glutamate + NH4(+) [RHEA:15889]
